Regulon: Pavir.1KG464500 targets (part 1 of 2)
Species: Panicum virgatum
Database: PlantRegMap

Genes with the motif in their promoter (2340):
Pavir.1NG468400, Pavir.2KG277000, Pavir.6NG358900, Pavir.2KG070100, Pavir.5KG145500, Pavir.5NG281300, Pavir.3KG572300, Pavir.6NG262000, Pavir.5NG631500, Pavir.2NG446100, Pavir.6KG320000, Pavir.8KG125700, Pavir.7KG340800, Pavir.2KG143200, Pavir.9NG187400, Pavir.3NG257800, Pavir.1KG318100, Pavir.6NG109700, Pavir.2KG517900, Pavir.5KG216000, Pavir.9KG528700, Pavir.9NG047000, Pavir.3KG350600, Pavir.7NG430200, Pavir.9NG839800,
Pavir.3KG096500, Pavir.3NG018700, Pavir.9NG648400, Pavir.9NG321300, Pavir.7KG222000, Pavir.J538200, Pavir.4NG151000, Pavir.5NG285500, Pavir.7NG122100, Pavir.6KG031000, Pavir.J426500, Pavir.9KG107700, Pavir.5KG556800, Pavir.7KG352700, Pavir.9KG402200, Pavir.3NG261400, Pavir.8KG382000, Pavir.J386900, Pavir.J118000, Pavir.2KG001200, Pavir.5KG155300, Pavir.1NG469500, Pavir.9NG012100, Pavir.5NG352500, Pavir.5KG185600,
Pavir.1NG422700, Pavir.9KG100200, Pavir.1NG126200, Pavir.3KG335600, Pavir.7KG167200, Pavir.3NG291000, Pavir.2KG047400, Pavir.2NG132900, Pavir.J605200, Pavir.9NG558600, Pavir.4KG194300, Pavir.5KG242800, Pavir.9NG698200, Pavir.3NG169600, Pavir.9KG076600, Pavir.3KG376800, Pavir.9KG175600, Pavir.8KG213900, Pavir.8NG070200, Pavir.5NG554500, Pavir.2NG238900, Pavir.3KG187300, Pavir.8KG037100, Pavir.6KG089300, Pavir.3KG459700,
Pavir.9NG232800, Pavir.6KG084300, Pavir.9KG041400, Pavir.9KG492500, Pavir.1NG507100, Pavir.1NG477800, Pavir.7KG418400, Pavir.9KG356800, Pavir.6NG065300, Pavir.6NG234300, Pavir.3NG237900, Pavir.J004000, Pavir.5NG022000, Pavir.5KG537000, Pavir.9KG469400, Pavir.1NG347400, Pavir.5NG581000, Pavir.9NG051800, Pavir.3NG090600, Pavir.8KG387000, Pavir.2KG576600, Pavir.3NG111300, Pavir.4KG021600, Pavir.9NG368100, Pavir.9KG577100,
Pavir.4NG285400, Pavir.3NG231700, Pavir.9NG312300, Pavir.2NG611900, Pavir.5NG084300, Pavir.4KG394500, Pavir.6KG029900, Pavir.7NG345800, Pavir.5KG376900, Pavir.9KG269300, Pavir.8NG019400, Pavir.7NG382200, Pavir.4NG274700, Pavir.3KG144600, Pavir.9KG272500, Pavir.9NG226800, Pavir.7KG115300, Pavir.6KG114700, Pavir.4NG346100, Pavir.7NG117100, Pavir.4NG341600, Pavir.4KG352900, Pavir.1KG457300, Pavir.9NG237000, Pavir.9KG168000,
Pavir.5KG239400, Pavir.1KG487600, Pavir.8NG334600, Pavir.6NG234600, Pavir.3NG168800, Pavir.5NG004700, Pavir.5KG148600, Pavir.2NG412800, Pavir.3KG403400, Pavir.2KG105800, Pavir.9NG484800, Pavir.9KG152800, Pavir.3KG001300, Pavir.9NG841900, Pavir.1NG280800, Pavir.6NG296900, Pavir.2NG241800, Pavir.J016900, Pavir.3KG147600, Pavir.9NG557300, Pavir.J178000, Pavir.3KG521800, Pavir.9KG531100, Pavir.8NG304100, Pavir.9NG020000,
Pavir.6KG367700, Pavir.1NG285700, Pavir.9NG274300, Pavir.J397200, Pavir.1KG503900, Pavir.J726300, Pavir.J683100, Pavir.8KG284500, Pavir.6KG316900, Pavir.6KG047700, Pavir.9KG082900, Pavir.3KG153300, Pavir.J398300, Pavir.3NG287900, Pavir.1NG132400, Pavir.5KG218600, Pavir.1KG441200, Pavir.2NG325500, Pavir.7KG153400, Pavir.8KG067500, Pavir.4NG126900, Pavir.5KG261900, Pavir.9NG172000, Pavir.3KG177600, Pavir.9KG175200,
Pavir.2NG037900, Pavir.8NG329900, Pavir.9NG238300, Pavir.7NG084600, Pavir.3KG075300, Pavir.4KG391600, Pavir.5NG199900, Pavir.4KG139100, Pavir.6NG007600, Pavir.7KG375800, Pavir.9KG193100, Pavir.6NG020300, Pavir.1KG524300, Pavir.3KG207000, Pavir.8NG195600, Pavir.1NG515200, Pavir.7KG222700, Pavir.9NG651300, Pavir.9NG208600, Pavir.7NG040900, Pavir.6NG125200, Pavir.9NG161200, Pavir.8NG245900, Pavir.8KG154900, Pavir.7NG045900,
Pavir.J442000, Pavir.2KG118600, Pavir.4KG193500, Pavir.7NG312500, Pavir.4NG106500, Pavir.2KG095300, Pavir.7NG110300, Pavir.1KG556800, Pavir.1KG242200, Pavir.9NG104100, Pavir.5NG170700, Pavir.2NG105400, Pavir.1NG034300, Pavir.6KG110000, Pavir.5NG109300, Pavir.2KG318000, Pavir.5KG044000, Pavir.5NG606700, Pavir.2KG136500, Pavir.4NG047400, Pavir.J335300, Pavir.J721000, Pavir.9KG253200, Pavir.8NG287500, Pavir.3KG501500,
Pavir.7KG316800, Pavir.1KG460700, Pavir.4NG277100, Pavir.9KG359400, Pavir.3KG482500, Pavir.9NG345200, Pavir.6NG199700, Pavir.7KG030600, Pavir.3NG039500, Pavir.7KG028200, Pavir.1NG112900, Pavir.2KG498700, Pavir.7NG205600, Pavir.2NG395300, Pavir.7NG102500, Pavir.7NG346700, Pavir.5NG029300, Pavir.3NG311700, Pavir.5KG608400, Pavir.9NG836700, Pavir.5NG018800, Pavir.2NG083100, Pavir.9KG057000, Pavir.9NG586200, Pavir.5KG233900,
Pavir.5KG668100, Pavir.7NG267500, Pavir.3KG306400, Pavir.5KG109900, Pavir.8KG327900, Pavir.1NG141100, Pavir.2KG263800, Pavir.6NG248500, Pavir.5NG106700, Pavir.4NG179200, Pavir.6KG277800, Pavir.9KG594300, Pavir.3KG023000, Pavir.7NG303900, Pavir.1NG537400, Pavir.9NG273400, Pavir.7NG174900, Pavir.7NG278500, Pavir.3NG026100, Pavir.9NG590600, Pavir.6NG151800, Pavir.4NG145000, Pavir.J561300, Pavir.3KG251600, Pavir.8NG097400,
Pavir.1NG437500, Pavir.6KG294900, Pavir.5NG477200, Pavir.1NG069700, Pavir.2KG440800, Pavir.4NG277800, Pavir.2NG469300, Pavir.4NG275800, Pavir.5NG193600, Pavir.5NG325600, Pavir.9KG271300, Pavir.2NG600200, Pavir.1NG395300, Pavir.6KG229400, Pavir.5NG516200, Pavir.5KG739200, Pavir.5NG629300, Pavir.9NG843500, Pavir.2NG316200, Pavir.3KG179800, Pavir.J385700, Pavir.6KG087900, Pavir.8KG306800, Pavir.2NG364900, Pavir.2NG526000,
Pavir.2NG435400, Pavir.6KG257200, Pavir.8NG229500, Pavir.9KG001800, Pavir.6KG352800, Pavir.5KG696700, Pavir.7NG283900, Pavir.5NG134300, Pavir.3KG219400, Pavir.J011300, Pavir.2NG035900, Pavir.6KG103100, Pavir.J721600, Pavir.9NG449800, Pavir.5KG398900, Pavir.4NG167400, Pavir.8KG004400, Pavir.5NG009000, Pavir.2KG084400, Pavir.4NG218700, Pavir.8NG142700, Pavir.9KG050500, Pavir.5KG430000, Pavir.5NG177100, Pavir.2KG389800,
Pavir.9NG103300, Pavir.5NG596200, Pavir.6KG199200, Pavir.5NG371600, Pavir.7KG269600, Pavir.9NG840900, Pavir.3KG328900, Pavir.9NG097900, Pavir.9NG693700, Pavir.3KG104500, Pavir.J713200, Pavir.3KG345800, Pavir.7NG237500, Pavir.2KG290700, Pavir.6NG249800, Pavir.2KG050000, Pavir.J555700, Pavir.5KG029300, Pavir.9NG063100, Pavir.1NG392600, Pavir.7KG191500, Pavir.9NG515800, Pavir.8KG150100, Pavir.4KG096800, Pavir.J773700,
Pavir.6KG325900, Pavir.9NG546600, Pavir.2KG519800, Pavir.5KG588800, Pavir.2KG049800, Pavir.9NG706000, Pavir.6NG065900, Pavir.9NG168000, Pavir.6KG002300, Pavir.J073800, Pavir.2KG436700, Pavir.8NG161200, Pavir.J565200, Pavir.9KG445800, Pavir.5NG255700, Pavir.3KG180800, Pavir.J279300, Pavir.6NG220400, Pavir.3NG205400, Pavir.9NG715300, Pavir.6NG086200, Pavir.6KG331800, Pavir.4NG241800, Pavir.6NG065800, Pavir.5NG140100,
Pavir.J249500, Pavir.5KG546200, Pavir.1KG060000, Pavir.4NG170300, Pavir.3KG265000, Pavir.9NG137900, Pavir.7NG087900, Pavir.4KG372100, Pavir.2KG093200, Pavir.1KG331600, Pavir.8KG026000, Pavir.2KG100200, Pavir.9NG601400, Pavir.3KG269800, Pavir.7KG247700, Pavir.7KG103300, Pavir.1KG067800, Pavir.7KG022200, Pavir.2NG362900, Pavir.1KG381700, Pavir.7NG032200, Pavir.4KG231700, Pavir.9KG246100, Pavir.1NG217600, Pavir.9NG178000,
Pavir.2KG289500, Pavir.1NG066600, Pavir.2NG242400, Pavir.4KG080500, Pavir.9NG205100, Pavir.4NG230700, Pavir.7KG003900, Pavir.9NG790900, Pavir.9NG105900, Pavir.6KG321800, Pavir.7KG411000, Pavir.9NG389500, Pavir.2KG407100, Pavir.9NG445800, Pavir.6NG352300, Pavir.9KG180000, Pavir.J271100, Pavir.1NG146300, Pavir.2NG043100, Pavir.5NG498100, Pavir.4NG072400, Pavir.5KG142800, Pavir.6KG399900, Pavir.9NG766000, Pavir.2KG204100,
Pavir.6KG397700, Pavir.7KG328000, Pavir.5NG256100, Pavir.3NG173900, Pavir.4KG298000, Pavir.7NG305900, Pavir.1KG018300, Pavir.2KG474200, Pavir.9KG091300, Pavir.J748400, Pavir.3KG023500, Pavir.1KG072800, Pavir.9KG103400, Pavir.9KG029800, Pavir.4NG118200, Pavir.9NG407800, Pavir.5KG641100, Pavir.2KG522700, Pavir.6NG316800, Pavir.8NG282600, Pavir.1KG221500, Pavir.5NG502200, Pavir.4KG075200, Pavir.3NG072400, Pavir.5NG529400,
Pavir.2NG053500, Pavir.9NG501000, Pavir.3KG213600, Pavir.1KG476600, Pavir.3KG005100, Pavir.7KG195500, Pavir.6NG014300, Pavir.4KG154700, Pavir.9NG814400, Pavir.2KG163100, Pavir.7NG319500, Pavir.3KG276800, Pavir.7KG162000, Pavir.7KG261300, Pavir.1KG467700, Pavir.7NG418200, Pavir.9KG597400, Pavir.2NG310700, Pavir.5KG300600, Pavir.7NG067800, Pavir.3NG114600, Pavir.J028700, Pavir.5NG515400, Pavir.3KG188900, Pavir.4KG302600,
Pavir.7NG079500, Pavir.7NG096000, Pavir.9NG714700, Pavir.6NG253200, Pavir.8KG346100, Pavir.6NG022900, Pavir.6NG058900, Pavir.1KG240400, Pavir.1NG101100, Pavir.4KG280400, Pavir.6KG175800, Pavir.1KG270700, Pavir.5NG262200, Pavir.8NG333400, Pavir.1NG529500, Pavir.J321500, Pavir.8NG215300, Pavir.2KG568800, Pavir.J146800, Pavir.3KG088900, Pavir.2NG272100, Pavir.5KG776700, Pavir.J271400, Pavir.J524100, Pavir.9KG493500,
Pavir.7KG188600, Pavir.5NG186300, Pavir.9KG499300, Pavir.9NG440000, Pavir.5KG473400, Pavir.5NG511900, Pavir.5NG491100, Pavir.9KG089300, Pavir.6NG026300, Pavir.8KG232300, Pavir.J543300, Pavir.5KG441300, Pavir.2NG421200, Pavir.7KG062900, Pavir.8KG030800, Pavir.9NG320300, Pavir.5NG645200, Pavir.2NG515900, Pavir.6NG059000, Pavir.2NG441000, Pavir.5KG507400, Pavir.1KG291100, Pavir.3NG207800, Pavir.2KG445000, Pavir.5NG344300,
Pavir.5KG162300, Pavir.5KG753400, Pavir.3KG319100, Pavir.7NG160300, Pavir.8NG291900, Pavir.1KG361800, Pavir.4KG401900, Pavir.8KG177600, Pavir.5KG578200, Pavir.5NG525500, Pavir.4KG380400, Pavir.1KG473400, Pavir.1KG370600, Pavir.1NG408300, Pavir.7NG206100, Pavir.8KG316500, Pavir.9NG774500, Pavir.5NG271700, Pavir.1KG072700, Pavir.2NG627900, Pavir.5KG291200, Pavir.9KG501300, Pavir.2KG128100, Pavir.2NG385200, Pavir.7KG094700,
Pavir.5KG624500, Pavir.4NG235100, Pavir.6KG182900, Pavir.3KG511700, Pavir.6KG328700, Pavir.7KG296800, Pavir.9KG256200, Pavir.1NG441500, Pavir.5NG333300, Pavir.2KG550600, Pavir.2NG043500, Pavir.1NG165400, Pavir.2KG013000, Pavir.7NG198200, Pavir.2NG224200, Pavir.1NG280100, Pavir.8NG249700, Pavir.4KG297500, Pavir.4NG321300, Pavir.1NG480600, Pavir.5KG315100, Pavir.6KG282500, Pavir.6KG195100, Pavir.8KG134400, Pavir.2KG429000,
Pavir.9NG194200, Pavir.5NG175900, Pavir.7KG339600, Pavir.2KG175900, Pavir.5KG531400, Pavir.1NG100900, Pavir.6KG386200, Pavir.7KG061600, Pavir.2NG497100, Pavir.6KG131900, Pavir.5NG159700, Pavir.9KG482500, Pavir.6KG203200, Pavir.9KG339800, Pavir.3NG279200, Pavir.4NG006300, Pavir.4KG005300, Pavir.5KG538400, Pavir.3KG455900, Pavir.5NG515300, Pavir.2KG008900, Pavir.7NG051500, Pavir.6NG284900, Pavir.6KG085800, Pavir.8NG323600,
Pavir.J617500, Pavir.4NG233500, Pavir.3KG533700, Pavir.4KG163500, Pavir.4KG393700, Pavir.J259400, Pavir.5KG401400, Pavir.2NG428800, Pavir.4NG170400, Pavir.7NG068300, Pavir.1KG212100, Pavir.9NG336200, Pavir.2KG502300, Pavir.9KG482400, Pavir.1NG019800, Pavir.1KG217100, Pavir.9KG288600, Pavir.3NG210100, Pavir.8KG372800, Pavir.9NG508600, Pavir.5KG326400, Pavir.1KG179100, Pavir.7KG135300, Pavir.5KG299300, Pavir.1NG310000,
Pavir.2NG198600, Pavir.7NG266000, Pavir.7NG278800, Pavir.5KG327000, Pavir.3KG259600, Pavir.9NG462700, Pavir.1KG065100, Pavir.4NG157600, Pavir.2NG233300, Pavir.3KG501900, Pavir.1KG243900, Pavir.J169900, Pavir.9NG442100, Pavir.2NG111800, Pavir.5KG024300, Pavir.9NG163400, Pavir.3KG501600, Pavir.9NG172100, Pavir.8KG378700, Pavir.9KG613700, Pavir.6NG288700, Pavir.5KG188400, Pavir.5NG014700, Pavir.5NG343300, Pavir.8NG160000,
Pavir.3NG181800, Pavir.9NG103400, Pavir.7NG022000, Pavir.2NG441400, Pavir.2NG117000, Pavir.8NG258200, Pavir.7KG148600, Pavir.7KG389000, Pavir.5NG383500, Pavir.6KG016900, Pavir.1KG405900, Pavir.6NG326100, Pavir.4NG248400, Pavir.1NG113800, Pavir.2NG497200, Pavir.8NG270100, Pavir.1KG481600, Pavir.6NG246700, Pavir.8NG323000, Pavir.5NG438700, Pavir.5NG111000, Pavir.3KG040100, Pavir.5NG279800, Pavir.8NG085100, Pavir.2KG393300,
Pavir.8NG032400, Pavir.7KG123700, Pavir.3KG267400, Pavir.3KG187800, Pavir.J269100, Pavir.J356200, Pavir.1KG449400, Pavir.5KG295200, Pavir.2NG193100, Pavir.J608600, Pavir.5KG634000, Pavir.9KG287500, Pavir.5NG535000, Pavir.3KG054400, Pavir.5KG533900, Pavir.2KG204000, Pavir.3KG146100, Pavir.J405600, Pavir.9NG721200, Pavir.9KG220900, Pavir.5KG713400, Pavir.9KG122300, Pavir.9NG751300, Pavir.6NG179100, Pavir.9NG149700,
Pavir.7KG137500, Pavir.5KG592600, Pavir.8NG297400, Pavir.2KG404800, Pavir.9NG827300, Pavir.9KG160700, Pavir.7NG311700, Pavir.2NG041000, Pavir.9KG443200, Pavir.8NG263200, Pavir.2KG066400, Pavir.5KG599300, Pavir.1KG431800, Pavir.2KG558700, Pavir.J485000, Pavir.J657200, Pavir.6NG156800, Pavir.8NG317900, Pavir.6KG175000, Pavir.6KG206500, Pavir.7KG245500, Pavir.5NG164100, Pavir.9NG333400, Pavir.2KG506600, Pavir.9NG692200,
Pavir.1KG507400, Pavir.5KG562700, Pavir.3KG469500, Pavir.6KG194000, Pavir.5KG373500, Pavir.3KG419600, Pavir.2KG043200, Pavir.9NG408700, Pavir.4NG054700, Pavir.9NG134400, Pavir.6KG064600, Pavir.8KG254900, Pavir.4KG228900, Pavir.2KG070700, Pavir.2KG491600, Pavir.3NG050700, Pavir.1NG543800, Pavir.5KG436700, Pavir.5KG214500, Pavir.3KG160400, Pavir.9NG564900, Pavir.6NG094600, Pavir.4NG175900, Pavir.6NG129900, Pavir.2NG321600,
Pavir.9NG047700, Pavir.9KG232000, Pavir.3NG286500, Pavir.6NG000700, Pavir.2NG258900, Pavir.7NG371700, Pavir.3KG204900, Pavir.4NG163400, Pavir.1KG504200, Pavir.2KG297900, Pavir.4KG226500, Pavir.9KG326500, Pavir.9NG002800, Pavir.9NG184100, Pavir.J389300, Pavir.6KG157000, Pavir.9KG357000, Pavir.3NG143000, Pavir.9NG198000, Pavir.2KG440700, Pavir.5KG431400, Pavir.9KG563400, Pavir.5KG673000, Pavir.9NG642500, Pavir.9KG550800,
Pavir.2NG628100, Pavir.8NG175500, Pavir.3NG234600, Pavir.7KG381400, Pavir.9KG622600, Pavir.1KG156200, Pavir.1NG287400, Pavir.J510900, Pavir.2NG041900, Pavir.5KG239000, Pavir.J736300, Pavir.5KG271100, Pavir.J544500, Pavir.3NG129500, Pavir.3NG308900, Pavir.9NG547500, Pavir.J551300, Pavir.9KG392800, Pavir.5NG530400, Pavir.8KG310400, Pavir.9KG410200, Pavir.3KG018400, Pavir.4NG163900, Pavir.9NG485300, Pavir.6KG154000,
Pavir.2KG016000, Pavir.8KG310500, Pavir.5KG766100, Pavir.9NG238600, Pavir.3KG034300, Pavir.3KG519300, Pavir.7KG063600, Pavir.9NG250500, Pavir.5NG049200, Pavir.7KG065600, Pavir.9KG098100, Pavir.2KG287900, Pavir.7KG140800, Pavir.4KG014000, Pavir.1NG211500, Pavir.7KG314600, Pavir.5NG271800, Pavir.2NG039900, Pavir.9KG231800, Pavir.8NG258100, Pavir.8NG133000, Pavir.1NG543500, Pavir.7NG334700, Pavir.9KG273500, Pavir.2NG334900,
Pavir.5KG521900, Pavir.8KG393100, Pavir.1NG481600, Pavir.8KG104600, Pavir.8KG269800, Pavir.9KG645100, Pavir.5KG068600, Pavir.6KG094400, Pavir.4KG098300, Pavir.2KG330300, Pavir.2KG134800, Pavir.7KG137600, Pavir.1KG250500, Pavir.7NG418100, Pavir.7NG145900, Pavir.7KG272600, Pavir.2KG340900, Pavir.4NG195000, Pavir.7KG250600, Pavir.9NG191500, Pavir.8KG194100, Pavir.6KG078000, Pavir.4KG402000, Pavir.5KG049200, Pavir.2KG534400,
Pavir.4NG140200, Pavir.2KG462600, Pavir.6KG393000, Pavir.9KG001400, Pavir.3KG328700, Pavir.6KG081200, Pavir.7KG381000, Pavir.J662900, Pavir.9KG174300, Pavir.2NG116500, Pavir.3KG549200, Pavir.9NG367300, Pavir.6KG265300, Pavir.4KG132300, Pavir.3NG209800, Pavir.8NG247500, Pavir.7KG430800, Pavir.9NG853000, Pavir.6NG170300, Pavir.2NG531800, Pavir.9KG313500, Pavir.3NG272000, Pavir.2KG205000, Pavir.6NG115500, Pavir.6KG012900,
Pavir.4NG094100, Pavir.9NG253000, Pavir.5NG031500, Pavir.J534900, Pavir.6NG017400, Pavir.6NG336100, Pavir.J033200, Pavir.1NG028500, Pavir.6NG216200, Pavir.3KG052300, Pavir.1KG245000, Pavir.3NG228100, Pavir.2KG571500, Pavir.2KG195100, Pavir.1NG148200, Pavir.7NG377400, Pavir.7NG238000, Pavir.4KG065300, Pavir.4KG320900, Pavir.2KG284600, Pavir.6KG026400, Pavir.5KG222500, Pavir.5KG076600, Pavir.9NG442400, Pavir.5NG015600,
Pavir.9NG434700, Pavir.6NG256800, Pavir.9NG663400, Pavir.5KG583800, Pavir.3KG547100, Pavir.5NG178600, Pavir.1NG073300, Pavir.9NG104000, Pavir.5NG304100, Pavir.9NG525300, Pavir.J746400, Pavir.4KG249300, Pavir.7KG099600, Pavir.5KG054000, Pavir.4KG237100, Pavir.6KG399200, Pavir.6KG006300, Pavir.3KG257500, Pavir.8KG317800, Pavir.9KG430200, Pavir.5KG551200, Pavir.4KG180400, Pavir.J371500, Pavir.5KG389300, Pavir.8KG338400,
Pavir.1KG477900, Pavir.4KG400900, Pavir.7NG270700, Pavir.6NG298200, Pavir.6KG122200, Pavir.9NG176300, Pavir.2KG208200, Pavir.8NG210400, Pavir.9KG223800, Pavir.3NG320100, Pavir.5KG337600, Pavir.2KG049900, Pavir.9NG807700, Pavir.5KG425000, Pavir.9KG317100, Pavir.7NG125000, Pavir.2KG586500, Pavir.4NG289800, Pavir.9NG248500, Pavir.4NG139700, Pavir.6NG306500, Pavir.8KG142300, Pavir.3KG056100, Pavir.9KG154300, Pavir.2KG149700,
Pavir.9NG250900, Pavir.4NG343400, Pavir.6KG292800, Pavir.8NG265900, Pavir.5KG758100, Pavir.6NG126300, Pavir.7NG043200, Pavir.J464100, Pavir.3KG197700, Pavir.8KG040900, Pavir.5NG419200, Pavir.7KG155200, Pavir.1NG098800, Pavir.8KG307600, Pavir.7NG014700, Pavir.7KG010900, Pavir.2KG196300, Pavir.9KG200900, Pavir.3KG140200, Pavir.6NG234000, Pavir.5KG128300, Pavir.6KG261600, Pavir.3KG513100, Pavir.6KG181800, Pavir.4NG167000,
Pavir.4KG203500, Pavir.J129700, Pavir.J596500, Pavir.9NG333300, Pavir.4KG401300, Pavir.8KG179700, Pavir.1KG442100, Pavir.5KG111900, Pavir.7NG220900, Pavir.6NG139200, Pavir.3NG256200, Pavir.3NG130600, Pavir.3NG270400, Pavir.J471800, Pavir.J053400, Pavir.4KG380300, Pavir.8KG378500, Pavir.4NG035200, Pavir.8KG145900, Pavir.9KG547800, Pavir.6NG199600, Pavir.5KG033600, Pavir.9KG114200, Pavir.3NG149100, Pavir.5NG636200,
Pavir.2KG101200, Pavir.1KG007600, Pavir.9KG571600, Pavir.5NG039000, Pavir.2NG604700, Pavir.1KG541300, Pavir.1NG534100, Pavir.1NG444800, Pavir.9KG466100, Pavir.8KG290800, Pavir.9NG037400, Pavir.5NG419400, Pavir.2NG369600, Pavir.5NG470300, Pavir.2NG167500, Pavir.1KG420000, Pavir.3NG226900, Pavir.9NG101800, Pavir.7KG018400, Pavir.5NG414200, Pavir.1KG266900, Pavir.7NG243700, Pavir.5NG043600, Pavir.7KG343200, Pavir.3NG281000,
Pavir.9NG024800, Pavir.5KG135800, Pavir.4KG075900, Pavir.1NG370300, Pavir.1KG238400, Pavir.9KG487500, Pavir.6KG180600, Pavir.1KG517400, Pavir.1KG445700, Pavir.1NG075800, Pavir.6NG144500, Pavir.6KG397800, Pavir.2NG176700, Pavir.8NG235500, Pavir.2NG183100, Pavir.4NG228500, Pavir.8KG309200, Pavir.4KG158200, Pavir.3KG062000, Pavir.7KG243700, Pavir.4NG338800, Pavir.6NG315800, Pavir.7KG199100, Pavir.5NG347300, Pavir.9NG547000,
Pavir.6NG320000, Pavir.1NG524300, Pavir.6KG084400, Pavir.2KG511900, Pavir.3KG138600, Pavir.9KG171600, Pavir.9KG454100, Pavir.8KG395200, Pavir.5KG141100, Pavir.J035600, Pavir.2NG184900, Pavir.8KG269200, Pavir.9NG150200, Pavir.8NG135000, Pavir.9NG686400, Pavir.2NG344000, Pavir.1NG420400, Pavir.2NG202100, Pavir.6NG086100, Pavir.1KG266200, Pavir.5KG496800, Pavir.7NG139600, Pavir.4NG073600, Pavir.4NG277900, Pavir.9KG210900,
Pavir.9NG516700, Pavir.3KG513300, Pavir.9NG204200, Pavir.9NG145500, Pavir.9KG118600, Pavir.2NG213600, Pavir.9NG595800, Pavir.7NG381700, Pavir.8NG190900, Pavir.1KG356400, Pavir.9KG091600, Pavir.3NG162100, Pavir.3NG207700, Pavir.8KG212200, Pavir.8NG339100, Pavir.5NG248000, Pavir.9KG292400, Pavir.J241900, Pavir.3KG472900, Pavir.8KG323500, Pavir.5NG410200, Pavir.8KG125200, Pavir.5NG338500, Pavir.5NG304800, Pavir.3NG157400,
Pavir.4NG254500, Pavir.4NG335700, Pavir.J715300, Pavir.7NG076500, Pavir.6NG211300, Pavir.J107100, Pavir.9KG522000, Pavir.2NG420700, Pavir.9KG196100, Pavir.8KG295800, Pavir.4NG152900, Pavir.2NG567200, Pavir.9KG117100, Pavir.5KG340600, Pavir.1KG047500, Pavir.1KG009600, Pavir.9NG671400, Pavir.2KG128400, Pavir.5NG131200, Pavir.5KG124300, Pavir.5KG397100, Pavir.7KG071900, Pavir.9NG817700, Pavir.7KG407400, Pavir.4KG089000,
Pavir.5NG175400, Pavir.2NG242100, Pavir.5NG186600, Pavir.5KG244200, Pavir.7KG060600, Pavir.9KG423700, Pavir.8KG006000, Pavir.5KG404300, Pavir.3KG511100, Pavir.8NG093600, Pavir.J123600, Pavir.5NG109200, Pavir.9KG620700, Pavir.4NG072200, Pavir.3NG082600, Pavir.2NG007700, Pavir.9NG088400, Pavir.3KG196400, Pavir.3KG363400, Pavir.4KG027800, Pavir.8KG067800, Pavir.1KG293600, Pavir.4NG062100, Pavir.J559800, Pavir.7KG204200,
Pavir.7NG200800, Pavir.9KG238000, Pavir.7KG141600, Pavir.2KG268300, Pavir.2NG015200, Pavir.1NG036100, Pavir.3KG315300, Pavir.5NG507100, Pavir.1NG430300, Pavir.5KG629400, Pavir.4KG376700, Pavir.9KG477100, Pavir.J514200, Pavir.8NG033300, Pavir.6NG311100, Pavir.4KG083100, Pavir.2KG012900, Pavir.9NG504200, Pavir.6KG330900, Pavir.9NG180500, Pavir.5KG383500, Pavir.6NG348600, Pavir.4KG023500, Pavir.3KG072600, Pavir.8KG105100
